Protein biosynthesis > organelle translation machineries
Chondrus crispus, MapMan bin assignment (Mercator4 X4, Ensembl Plants 39)

Identifier: 17.6
Parent bin: Protein biosynthesis
Child terms with annotated genes: Protein biosynthesis > organelle translation machineries > mitochondrial ribosome (22); Protein biosynthesis > organelle translation machineries > plastidial ribosome (46); Protein biosynthesis > organelle translation machineries > translation initiation (6); Protein biosynthesis > organelle translation machineries > translation elongation (8); Protein biosynthesis > organelle translation machineries > translation termination (5); Protein biosynthesis > organelle translation machineries > peptide deformylation (1)

Protein biosynthesis > organelle translation machineries > mitochondrial ribosome (22):
CHC_T00006907001, rpl5, CHC_T00000267001, rpl23, rpl20, CHC_T00001153001, CHC_T00007217001, CHC_T00004711001, rps10, CHC_T00007775001, CHC_T00000237001, CHC_T00010059001, CHC_T00003658001, rps13, CHC_T00001206001, CHC_T00008127001, CHC_T00004115001, CHC_T00004953001, CHC_T00008990001, CHC_T00005565001, rps17, CHC_T00007212001

Protein biosynthesis > organelle translation machineries > plastidial ribosome (46):
CHC_T00000530001, CHC_T00003227001, CHC_T00003232001, CHC_T00003658001, CHC_T00004711001, CHC_T00005565001, CHC_T00009227001, CHC_T00012001001, rpl1, rpl11, rpl12, rpl13, rpl14, rpl16, rpl2, rpl20, rpl22, rpl23, rpl24, rpl28, rpl3, rpl31, rpl32, rpl33, rpl35,
rpl36, rpl5, rpl6, rpl9, rps10, rps11, rps12, rps13, rps14, rps16, rps18, rps19, rps2, rps20, rps3, rps4, rps5, rps6, rps7, rps8, ycf65

Protein biosynthesis > organelle translation machineries > translation initiation (6):
- CHC_T00003453001 (hypothetical protein)
- CHC_T00008801001 (Translation initiation factor IF1, Rhodoplastic)
- CHC_T00009026001 (Translation initiation factor IF2, organelle)
- CHC_T00009331001 (Translation initiation factor IF3, mitochondrial)
- infB (translation initiation factor 2)
- infC (translation initiation factor 3)

Protein biosynthesis > organelle translation machineries > translation elongation (8):
CHC_T00009147001 tsf CHC_T00008408001 CHC_T00009445001 CHC_T00009455001 tufA CHC_T00008671001 CHC_T00009351001

Protein biosynthesis > organelle translation machineries > translation termination (5):
CHC_T00003439001, CHC_T00008354001, CHC_T00008444001, CHC_T00009088001, CHC_T00009509001

Protein biosynthesis > organelle translation machineries > peptide deformylation (1):
- CHC_T00007478001 (hypothetical protein)
